# Bacterial secretion system - Proteus columbae
KEGG pathway pcol03070
Organism: Proteus columbae (Prokaryotes > Bacteria > Enterobacteria > Proteus)
The steps and any description are KEGG's general ones. This genome's genes are matched to them by orthology.
Class: Environmental Information Processing > Membrane transport

Gram-negative bacteria secrete a wide range of proteins whose functions include biogenesis of organelles, such as pilli and flagella, nutrient acquisition, virulence, and efflux of drugs and other toxins. Six distinct secretion systems have been shown to mediate protein export through the inner and outer membranes of Gram-negative bacteria. These pathways are highly conserved throughout the Gram-negative bacterial species. In Gram-positive bacteria, secreted proteins are commonly translocated across the single membrane by the Sec pathway or the two-arginine (Tat) pathway.

Genes
* tolC (F1325_15180): outer membrane channel protein TolC [K12340]
* F1325_16970: EscF/YscF/HrpA family type III secretion system needle major subunit [K03221]
* F1325_16945: EscV/YscV/HrcV family type III secretion system export apparatus protein [K03230]
* F1325_16920: type III secretion protein [K03225]
* F1325_04460: prepilin peptidase [K02464; EC 3.4.23.43, 2.1.1.-]
* secD (F1325_03310): protein translocase subunit SecD [K03072]
* secF (F1325_03315): protein translocase subunit SecF [K03074]
* secE (F1325_17480): preprotein translocase subunit SecE [K03073]
* secG (F1325_01455): preprotein translocase subunit SecG [K03075]
* secY (F1325_00740): preprotein translocase subunit SecY [K03076]
* yajC (F1325_03305): preprotein translocase subunit YajC [K03210]
* yidC (F1325_19170): membrane protein insertase YidC [K03217]
* secA (F1325_13690): preprotein translocase subunit SecA [K03070; EC 7.4.2.8]
* secM (F1325_13695): secA regulator SecM [K13301]
* ftsY (F1325_02365): signal recognition particle-docking protein FtsY [K03110]
* secB (F1325_00250): protein-export chaperone SecB [K03071]
* F1325_04680: signal recognition particle protein [K03106; EC 3.6.5.4]
* tatA (F1325_02015): twin-arginine translocase TatA/TatE family subunit [K03116]
* tatB (F1325_02020): Sec-independent protein translocase subunit TatB [K03117]
* tatC (F1325_02025): Sec-independent protein translocase subunit TatC [K03118]
* F1325_13680: ShlB/FhaC/HecB family hemolysin secretion/activation protein [K11017]
* hpmA (F1325_13685): calcium-independent hemolysin HpmA [K11016]
* tssI (F1325_14135): type VI secretion system tip protein VgrG [K11904]
* F1325_14130: Hcp family type VI secretion system effector [K11903]
* tssJ (F1325_14210): type VI secretion system lipoprotein TssJ [K11906]
* tssM (F1325_14245): type VI secretion system membrane subunit TssM [K11891]
* F1325_14220: DotU family type IV/VI secretion system protein [K11892]
* tssH (F1325_14225): type VI secretion system ATPase TssH [K11907]
* F1325_18215: VWA domain-containing protein [K11912; EC 2.7.11.1]

Compounds on the reference map, across all species
ATP
